Migut.E00056 targets
Mimulus guttatus, PlantRegMap

Method: promoter scan with the factor's binding motif, no further support

Genes with the motif in their promoter (570):
Migut.A00093, Migut.A00275, Migut.A00351, Migut.A00411, Migut.A00435, Migut.A00438, Migut.A00492, Migut.A00546, Migut.A00583, Migut.A00603, Migut.A00683, Migut.A00801, Migut.A00831, Migut.A00858, Migut.A00860, Migut.A00861, Migut.A00934, Migut.A00938, Migut.A00956, Migut.A01054, Migut.A01059, Migut.A01127, Migut.A01156, Migut.A01166, Migut.A01170,
Migut.A01171, Migut.A01198, Migut.A01204, Migut.B00037, Migut.B00084, Migut.B00117, Migut.B00168, Migut.B00174, Migut.B00200, Migut.B00218, Migut.B00223, Migut.B00280, Migut.B00338, Migut.B00413, Migut.B00417, Migut.B00446, Migut.B00457, Migut.B00517, Migut.B00582, Migut.B00608, Migut.B00738, Migut.B00741, Migut.B00743, Migut.B00766, Migut.B00775,
Migut.B00791, Migut.B00823, Migut.B00978, Migut.B00991, Migut.B01006, Migut.B01029, Migut.B01082, Migut.B01106, Migut.B01169, Migut.B01171, Migut.B01287, Migut.B01356, Migut.B01487, Migut.B01509, Migut.B01536, Migut.B01538, Migut.B01786, Migut.B01916, Migut.C00013, Migut.C00027, Migut.C00048, Migut.C00055, Migut.C00142, Migut.C00155, Migut.C00193,
Migut.C00340, Migut.C00406, Migut.C00415, Migut.C00472, Migut.C00491, Migut.C00505, Migut.C00571, Migut.C00615, Migut.C00768, Migut.C00789, Migut.C00877, Migut.C00966, Migut.C00971, Migut.C01010, Migut.C01052, Migut.C01057, Migut.C01100, Migut.C01265, Migut.D00036, Migut.D00087, Migut.D00134, Migut.D00385, Migut.D00398, Migut.D00574, Migut.D00581,
Migut.D00605, Migut.D00680, Migut.D00846, Migut.D00849, Migut.D00878, Migut.D00891, Migut.D00927, Migut.D01019, Migut.D01054, Migut.D01108, Migut.D01146, Migut.D01171, Migut.D01219, Migut.D01239, Migut.D01303, Migut.D01489, Migut.D01562, Migut.D01627, Migut.D01638, Migut.D01664, Migut.D01710, Migut.D01806, Migut.D01898, Migut.D01942, Migut.D02032,
Migut.D02046, Migut.D02068, Migut.D02092, Migut.D02125, Migut.D02156, Migut.D02188, Migut.D02197, Migut.D02207, Migut.D02396, Migut.D02494, Migut.D02495, Migut.D02519, Migut.E00051, Migut.E00273, Migut.E00274, Migut.E00319, Migut.E00396, Migut.E00436, Migut.E00437, Migut.E00450, Migut.E00466, Migut.E00557, Migut.E00633, Migut.E00634, Migut.E00803,
Migut.E00826, Migut.E00854, Migut.E00869, Migut.E00882, Migut.E00894, Migut.E00911, Migut.E00936, Migut.E00965, Migut.E01005, Migut.E01065, Migut.E01116, Migut.E01136, Migut.E01161, Migut.E01163, Migut.E01164, Migut.E01171, Migut.E01174, Migut.E01294, Migut.E01358, Migut.E01362, Migut.E01550, Migut.E01590, Migut.E01607, Migut.E01624, Migut.E01654,
Migut.E01672, Migut.E01683, Migut.E01735, Migut.E01751, Migut.E01753, Migut.E01776, Migut.F00031, Migut.F00267, Migut.F00347, Migut.F00591, Migut.F00612, Migut.F00633, Migut.F00728, Migut.F00888, Migut.F00891, Migut.F00894, Migut.F00915, Migut.F00946, Migut.F00960, Migut.F00983, Migut.F00996, Migut.F00998, Migut.F01004, Migut.F01010, Migut.F01015,
Migut.F01058, Migut.F01071, Migut.F01082, Migut.F01105, Migut.F01199, Migut.F01281, Migut.F01290, Migut.F01360, Migut.F01362, Migut.F01366, Migut.F01382, Migut.F01444, Migut.F01468, Migut.F01553, Migut.F01631, Migut.F01646, Migut.F01749, Migut.F01838, Migut.F01962, Migut.F02134, Migut.G00050, Migut.G00166, Migut.G00172, Migut.G00173, Migut.G00203,
Migut.G00482, Migut.G00531, Migut.G00532, Migut.G00547, Migut.G00652, Migut.G00654, Migut.G00666, Migut.G00671, Migut.G00738, Migut.G00739, Migut.G00740, Migut.G00813, Migut.G00868, Migut.G00941, Migut.G00943, Migut.G00949, Migut.G01013, Migut.G01045, Migut.G01050, Migut.G01141, Migut.G01199, Migut.G01222, Migut.G01242, Migut.G01259, Migut.G01266,
Migut.G01280, Migut.G01302, Migut.H00068, Migut.H00197, Migut.H00222, Migut.H00270, Migut.H00275, Migut.H00316, Migut.H00384, Migut.H00402, Migut.H00403, Migut.H00413, Migut.H00547, Migut.H00627, Migut.H00716, Migut.H00740, Migut.H00865, Migut.H00938, Migut.H00940, Migut.H00950, Migut.H00978, Migut.H00989, Migut.H01004, Migut.H01032, Migut.H01037,
Migut.H01071, Migut.H01100, Migut.H01194, Migut.H01229, Migut.H01343, Migut.H01369, Migut.H01431, Migut.H01432, Migut.H01456, Migut.H01466, Migut.H01538, Migut.H01579, Migut.H01584, Migut.H01619, Migut.H01622, Migut.H01652, Migut.H01804, Migut.H01828, Migut.H01991, Migut.H02059, Migut.H02124, Migut.H02179, Migut.H02227, Migut.H02228, Migut.H02335,
Migut.H02357, Migut.H02404, Migut.H02539, Migut.I00016, Migut.I00026, Migut.I00032, Migut.I00042, Migut.I00051, Migut.I00056, Migut.I00140, Migut.I00148, Migut.I00159, Migut.I00161, Migut.I00284, Migut.I00287, Migut.I00295, Migut.I00296, Migut.I00301, Migut.I00306, Migut.I00321, Migut.I00322, Migut.I00341, Migut.I00383, Migut.I00391, Migut.I00427,
Migut.I00433, Migut.I00487, Migut.I00501, Migut.I00513, Migut.I00522, Migut.I00535, Migut.I00548, Migut.I00727, Migut.I00939, Migut.I01097, Migut.I01213, Migut.J00051, Migut.J00075, Migut.J00083, Migut.J00121, Migut.J00158, Migut.J00191, Migut.J00195, Migut.J00218, Migut.J00224, Migut.J00272, Migut.J00273, Migut.J00392, Migut.J00438, Migut.J00457,
Migut.J00479, Migut.J00485, Migut.J00552, Migut.J00620, Migut.J00691, Migut.J00833, Migut.J00860, Migut.J00887, Migut.J00916, Migut.J01035, Migut.J01110, Migut.J01131, Migut.J01141, Migut.J01144, Migut.J01162, Migut.J01185, Migut.J01256, Migut.J01288, Migut.J01351, Migut.J01418, Migut.J01423, Migut.J01550, Migut.J01556, Migut.J01558, Migut.J01660,
Migut.J01703, Migut.K00103, Migut.K00151, Migut.K00325, Migut.K00391, Migut.K00404, Migut.K00496, Migut.K00503, Migut.K00614, Migut.K00674, Migut.K00704, Migut.K00713, Migut.K00720, Migut.K00724, Migut.K00856, Migut.K00938, Migut.K00949, Migut.K00988, Migut.K01002, Migut.K01121, Migut.K01130, Migut.K01172, Migut.K01178, Migut.K01209, Migut.K01421,
Migut.K01422, Migut.L00086, Migut.L00164, Migut.L00259, Migut.L00265, Migut.L00299, Migut.L00333, Migut.L00402, Migut.L00411, Migut.L00423, Migut.L00494, Migut.L00503, Migut.L00703, Migut.L00721, Migut.L00722, Migut.L00761, Migut.L00806, Migut.L00859, Migut.L00964, Migut.L00997, Migut.L01059, Migut.L01196, Migut.L01318, Migut.L01417, Migut.L01664,
Migut.L01709, Migut.L01722, Migut.L01854, Migut.L01884, Migut.L01971, Migut.L01979, Migut.L01986, Migut.L02028, Migut.L02053, Migut.M00046, Migut.M00139, Migut.M00182, Migut.M00206, Migut.M00258, Migut.M00284, Migut.M00313, Migut.M00318, Migut.M00324, Migut.M00351, Migut.M00438, Migut.M00447, Migut.M00489, Migut.M00515, Migut.M00542, Migut.M00565,
Migut.M00605, Migut.M00610, Migut.M00618, Migut.M00677, Migut.M00722, Migut.M00735, Migut.M00737, Migut.M00946, Migut.M00955, Migut.M01019, Migut.M01025, Migut.M01033, Migut.M01037, Migut.M01093, Migut.M01165, Migut.M01181, Migut.M01190, Migut.M01226, Migut.M01321, Migut.M01450, Migut.M01706, Migut.M01875, Migut.N00031, Migut.N00116, Migut.N00247,
Migut.N00271, Migut.N00272, Migut.N00292, Migut.N00293, Migut.N00313, Migut.N00315, Migut.N00385, Migut.N00386, Migut.N00424, Migut.N00619, Migut.N00695, Migut.N00778, Migut.N00843, Migut.N00925, Migut.N00991, Migut.N01018, Migut.N01113, Migut.N01135, Migut.N01177, Migut.N01239, Migut.N01283, Migut.N01328, Migut.N01344, Migut.N01372, Migut.N01394,
Migut.N01396, Migut.N01402, Migut.N01584, Migut.N01656, Migut.N01715, Migut.N01729, Migut.N01797, Migut.N01879, Migut.N01941, Migut.N01946, Migut.N01954, Migut.N01958, Migut.N02031, Migut.N02040, Migut.N02065, Migut.N02087, Migut.N02122, Migut.N02259, Migut.N02273, Migut.N02289, Migut.N02290, Migut.N02439, Migut.N02471, Migut.N02484, Migut.N02498,
Migut.N02614, Migut.N02646, Migut.N02649, Migut.N02654, Migut.N02675, Migut.N02685, Migut.N02716, Migut.N02744, Migut.N02787, Migut.N02850, Migut.N02923, Migut.N03041, Migut.N03047, Migut.N03056, Migut.N03078, Migut.N03099, Migut.N03109, Migut.N03127, Migut.N03221, Migut.N03238, Migut.N03239, Migut.N03262, Migut.N03269, Migut.N03328, Migut.O00245,
Migut.O00272, Migut.O00330, Migut.O00354, Migut.O00391, Migut.O00405, Migut.O00414, Migut.O00522, Migut.O00576, Migut.O00608, Migut.O00616, Migut.O00639, Migut.O00649, Migut.O00654, Migut.O00692, Migut.O00761, Migut.O00787, Migut.O00850, Migut.O00855, Migut.O00939, Migut.O00972
